FAD biosynthesis in Sulfitobacter sediminilitoris

Class: Cofactor biosynthesis. Proteins placed by automatic annotation (unreviewed entries).

Sub-pathway: FAD from FMN
Step 1 of 1: FAD synthase (EC 2.7.7.2); riboflavin kinase (EC 2.7.1.26). Genes: GV827_08835 (A0A6P0CBI2)
  FMN + ATP + H(+) = FAD + diphosphate [RHEA:17237]
  riboflavin + ATP = FMN + ADP + H(+) [RHEA:14357]
